CTP biosynthesis via salvage pathway in Rhizophagus irregularis DAOM 181602=DAOM 197198

Class: Pyrimidine metabolism. Proteins placed by automatic annotation (unreviewed entries).

Sub-pathway: CTP from cytidine
Step 1 of 3: uridine/cytidine kinase (EC 2.7.1.48). Genes: GLOIN_2v1724378 (U9SMZ0)
  cytidine + ATP = CMP + ADP + H(+) [RHEA:24674]
  uridine + ATP = UMP + ADP + H(+) [RHEA:16825]
